MapMan bin: RNA processing > RNA modification > tRNA methylation > tRNA uridine-methyltransferase (TRM2)
Species: Lonicera japonica
Database: MapMan bin assignment (PLAZA 5.0)
Identifier: 16.5.7.7
Parent bin: RNA processing > RNA modification > tRNA methylation

Genes assigned to this bin (2):
- Lj5A50G63
- Lj2A1029T35
